Coenzyme metabolism > phylloquinone biosynthesis > 2-succinylbenzoate:CoA ligase (MenE)
Ceratophyllum demersum, MapMan bin assignment (PLAZA 5.0)

Identifier: 7.14.4
Parent bin: Coenzyme metabolism > phylloquinone biosynthesis

Genes assigned to this bin (1):
- CDE03G0252
